# Bacterial secretion system - Xiamenia xianingshaonis
KEGG pathway ebz03070
Organism: Xiamenia xianingshaonis (Prokaryotes > Bacteria > Actinomycetota > Xiamenia)
The steps and any description are KEGG's general ones. This genome's genes are matched to them by orthology.
Class: Environmental Information Processing > Membrane transport

## Genes
  secY (J7S26_05740): preprotein translocase subunit SecY [K03076]
  J7S26_00025: YidC/Oxa1 family membrane protein insertase [K03217]
  secA (J7S26_05190): preprotein translocase subunit SecA [K03070; EC 7.4.2.8]
  ffh (J7S26_04590): signal recognition particle protein [K03106; EC 3.6.5.4]
  tatA (J7S26_01925): twin-arginine translocase TatA/TatE family subunit [K03116]
